Path2Models BMID000000141934: N-Glycan biosynthesis
Organism: Candida tropicalis (strain ATCC MYA-3404 / T1)
25 reactions and 28 genes.
The model assigns no subsystems; reactions are grouped by the KEGG pathway of their KEGG reaction, so a group may be only a fragment of its pathway. Arrows are two-way because the pipeline did not curate directions.

1. Dolichyl-diphosphate phosphohydrolase, EC 3.6.1.43
   H2O + Dolichyl diphosphate <=> 2 H(+) + Dolichyl phosphate + phosphate  (intracellular)
   Genes: CWH8

2. GDPmannose:dolichyl-phosphate O-beta-D-mannosyltransferase, EC 2.4.1.83
   H(+) + GDP-alpha-D-mannose + Dolichyl phosphate <=> Dolichyl phosphate D-mannose + GDP(2-)  (intracellular)
   Genes: DPM3 or DPM2 or DPM1

3. MNXR36298_i, EC 2.4.1.260
   Dolichyl phosphate + MNXM9273 <=> Dolichyl phosphate D-mannose + MNXM9265  (intracellular)
   Genes: ECM39

4. R06259_c, EC 2.4.1.259
   Dolichyl phosphate + MNXM9265 <=> Dolichyl phosphate D-mannose + MNXM9262  (intracellular)
   Genes: ALG9

5. R06258_c, EC 2.4.1.258
   Dolichyl phosphate + MNXM9262 <=> Dolichyl phosphate D-mannose + (alpha-D-Mannosyl)4-beta-D-mannosyl-diacetylchitobiosyldiphosphodolichol  (intracellular)
   Genes: CTRG_02752

6. R06261_c, EC 2.4.1.261
   Dolichyl phosphate D-mannose + MNXM9273 <=> (alpha-D-Mannosyl)8-beta-D-mannosyl-diacetylchitobiosyldiphosphodolichol + Dolichyl phosphate  (intracellular)
   Genes: ALG9

7. R06262_c, EC 2.4.1.267
   Dolichyl phosphate + MNXM9336 <=> (alpha-D-Mannosyl)8-beta-D-mannosyl-diacetylchitobiosyldiphosphodolichol + Dolichyl beta-D-glucosyl phosphate  (intracellular)
   Genes: ALG6

8. UDPglucose:dolichyl-phosphate beta-D-glucosyltransferase, EC 2.4.1.117
   UDP + Dolichyl beta-D-glucosyl phosphate <=> UDP-D-glucose(2-) + Dolichyl phosphate  (intracellular)
   Genes: ALG5

9. UDP-N-acetyl-D-glucosamine:dolichyl-phosphate N-acetyl-D-glucosamine phosphotransferase, EC 2.7.8.15
   UDP-N-acetyl-alpha-D-glucosamine(2-) + Dolichyl phosphate <=> UMP(2-) + N-Acetyl-D-glucosaminyldiphosphodolichol  (intracellular)
   Genes: ALG7

10. UDP-N-acetyl-D-glucosamine:N-acetyl-D-glucosaminyl diphosphodolichol N-acetyl-D-glucosaminyltransferase, EC 2.4.1.141
   H(+) + UDP + N,N'-Diacetylchitobiosyldiphosphodolichol <=> UDP-N-acetyl-alpha-D-glucosamine(2-) + N-Acetyl-D-glucosaminyldiphosphodolichol  (intracellular)
   Genes: CTRG_02038 or CTRG_04377

11. CTP:dolichol O-phosphotransferase, EC 2.7.1.108
   2 H(+) + CDP + Dolichyl phosphate <=> CTP(3-) + Dolichol  (intracellular)
   Genes: CTRG_02548

12. dolichyl-phosphate phosphohydrolase, EC 3.1.3.51
   H2O + Dolichyl phosphate <=> phosphate + Dolichol  (intracellular)
   Genes: CTRG_02548

13. R06264_c, EC 2.4.1.-, 2.4.1.256
   Dolichyl phosphate + MNXM9308 <=> Dolichyl beta-D-glucosyl phosphate + MNXM9258  (intracellular)
   Genes: DIE2

14. R06263_c, EC 2.4.1.265
   Dolichyl phosphate + MNXM9258 <=> Dolichyl beta-D-glucosyl phosphate + MNXM9336  (intracellular)
   Genes: ALG8

15. Dolichyl-beta-D-glucosyl-phosphate dolichylphosphohydrolase, EC 3.1.4.48
   H2O + Dolichyl beta-D-glucosyl phosphate <=> H(+) + D-glucopyranose + Dolichyl phosphate  (intracellular)
   Genes: ALG5

16. MNXR16404_i, EC 3.2.1.84
   H2O + MNXM9298 <=> D-glucopyranose + MNXM9295  (intracellular)
   Genes: ROT2

17. MNXR16405_i, EC 3.2.1.84
   H2O + MNXM9295 <=> D-glucopyranose + MNXM6479  (intracellular)
   Genes: ROT2

18. R05982_c, EC 3.2.1.113
   4 H2O + MNXM6479 <=> 4 D-mannopyranose + MNXM9328  (intracellular)
   Genes: MNS1

19. MNXR16403_i, EC 3.2.1.106
   H2O + MNXM9288 <=> D-glucopyranose + MNXM9298  (intracellular)
   Genes: CWH41

20. glycosyl transferase family 1 protein, EC 2.4.1.131
   GDP-alpha-D-mannose + MNXM9326 <=> GDP(2-) + (alpha-D-Mannosyl)4-beta-D-mannosyl-diacetylchitobiosyldiphosphodolichol  (intracellular)
   Genes: ALG11

21. GDPmannose:glycolipid 1,3-alpha-D-mannosyltransferase, EC 2.4.1.132
   GDP(2-) + alpha-D-Mannosyl-beta-D-mannosyl-diacetylchitobiosyldiphosphodolichol <=> beta-D-Mannosyldiacetylchitobiosyldiphosphodolichol + GDP-alpha-D-mannose  (intracellular)
   Genes: ALG2

22. GDPmannose:chitobiosyldiphosphodolichol beta-D-mannosyltransferase, EC 2.4.1.142
   GDP(2-) + beta-D-Mannosyldiacetylchitobiosyldiphosphodolichol <=> N,N'-Diacetylchitobiosyldiphosphodolichol + GDP-alpha-D-mannose  (intracellular)
   Genes: ALG1

23. GDP-mannose:glycolipid 1,2-alpha-D-mannosyltransferase, EC 2.4.1.131
   GDP-alpha-D-mannose + MNXM9296 <=> GDP(2-) + MNXM9326  (intracellular)
   Genes: ALG11

24. GDP-D-mannose:D-Man-alpha-(1->3)-D-Man-beta-(1->4)-D-GlcNAc-beta-(1->4)-D-GlcNAc-diphosphodolichol alpha-6-mannosyltransferase, EC 2.4.1.257
   GDP(2-) + MNXM9296 <=> alpha-D-Mannosyl-beta-D-mannosyl-diacetylchitobiosyldiphosphodolichol + GDP-alpha-D-mannose  (intracellular)
   Genes: ALG2

25. R05976_c, EC 2.4.99.18
   Dolichyl diphosphate + MNXM9288 <=> Protein asparagine + MNXM9308  (intracellular)
   Genes: STT3 or CTRG_02065 or OST1 or CTRG_02223 or WBP1 or CTRG_04572 or CTRG_06110

Genes: CTRG_02038, CTRG_04377, DPM3, DPM2, DPM1, ALG6, ECM39, ALG9, CTRG_02752, CWH8, MNS1, ROT2, CWH41, ALG11, STT3, CTRG_02065, OST1, CTRG_02223, WBP1, CTRG_04572, CTRG_06110, ALG5, ALG2, ALG1, ALG7, CTRG_02548, DIE2, ALG8